Organism: Methylophilales bacterium MBRS-H7. Proteins placed by automatic annotation (unreviewed entries).

Member: aconitate hydratase (EC 4.2.1.3); 2-methylcitrate dehydratase (EC 4.2.1.79). Genes: prpD (VI33_00255, A0A0H4IWA4)
  citrate = D-threo-isocitrate [RHEA:10336]
  (2S,3S)-2-methylcitrate = 2-methyl-cis-aconitate + H2O [RHEA:17725]
Member: aconitate hydratase (EC 4.2.1.3); 2-methylisocitrate dehydratase (EC 4.2.1.99). Genes: VI33_05685 (A0A0H4J119)
  citrate = D-threo-isocitrate [RHEA:10336]
  (2S,3R)-3-hydroxybutane-1,2,3-tricarboxylate = 2-methyl-cis-aconitate + H2O [RHEA:17941]
Member: methylisocitrate lyase (EC 4.1.3.30). Genes: prpB (VI33_00245, A0A0H4IXG1)
  (2S,3R)-3-hydroxybutane-1,2,3-tricarboxylate = pyruvate + succinate [RHEA:16809]

Pathway: propanoate degradation (organic acid metabolism) in Methylophilales bacterium MBRS-H7.
